Staphylococcus aureus M1092

Carbohydrate-active enzymes of this genome, by CAZy family (locus or protein name [GenBank protein]).
Taxonomy ID: 1280
Lineage: cellular organisms; Bacteria; Bacillati; Bacillota; Bacilli; Caryophanales; Staphylococcaceae; Staphylococcus
Glycoside Hydrolases (GH) in 14 proteins; GlycosylTransferases (GT) in 22 proteins; Polysaccharide Lyases (PL) in 1 proteins; Carbohydrate Esterases (CE) in 2 proteins; Carbohydrate-Binding Modules (CBM) in 6 proteins

GH1 (2): JMD68_01205 [QSU62712.1]; JMD68_10440 (LacG) [QSU61974.1]
GH13 (2): JMD68_02195 (TreC) [QSU62890.1]; JMD68_07250 [QSU61385.1]
GH32 (1): JMD68_09660 [QSU61832.1]
GH73 (5): JMD68_08595 [QSU61644.1]; JMD68_04865 [QSU63394.1]; JMD68_04420 [QSU63311.1]; JMD68_11035 [QSU62090.1]; JMD68_12855 [QSU62429.1]
GH170 (1): JMD68_00845 [QSU62641.1]
GHnc (3): JMD68_12435 (IsaA) [QSU62350.1]; JMD68_09960 (SceD) [QSU61885.1]; JMD68_00390 [QSU62559.1]
GT2 (5): JMD68_03130 [QSU63062.1]; JMD68_12965 (PgaC) [QSU62449.1]; JMD68_12405 (CrtQ) [QSU62345.1]; JMD68_03460 (CsbB) [QSU63127.1]; JMD68_01165 (TarS) [QSU62704.1]
GT4 (8): JMD68_12875 (GtfA) [QSU62433.1]; JMD68_02710 [QSU62981.1]; JMD68_04775 [QSU63376.1]; JMD68_00680 [QSU62612.1]; JMD68_02705 [QSU62980.1]; JMD68_06990 (BshA) [QSU61334.1]; JMD68_00695 (Cap8L) [QSU62615.1]; JMD68_00535 [QSU62587.1]
GT8 (1): JMD68_12870 (GtfB) [QSU62432.1]
GT26 (1): JMD68_03110 [QSU63058.1]
GT28 (2): JMD68_06790 [QSU61297.1]; JMD68_04660 [QSU63357.1]
GT51 (3): JMD68_06950 [QSU61326.1]; JMD68_09175 (SgtB) [QSU61742.1]; JMD68_08350 [QSU61597.1]
GT119 (2): JMD68_05170 (FtsW) [QSU63454.1]; JMD68_09905 [QSU61874.1]
PL8 (1): JMD68_10515 (HysA) [QSU61989.1]
CE4 (1): JMD68_12975 (IcaB) [QSU62451.1]
CE9 (1): JMD68_03445 (NagA) [QSU63124.1]
CBM50 (4): JMD68_05855 [QSU63586.1]; JMD68_03735 [QSU63180.1]; JMD68_07110 (EbpS) [QSU61358.1]; JMD68_00435 (SpA) [QSU62567.1]
CBM50+CBM50 (1): JMD68_03255 [QSU63086.1]
CBM50+CBM50+CBM50 (1): JMD68_02140 (AaA) [QSU62880.1]